12 > 4 > 4 > 1 > 4
Solanum tuberosum, MapMan bin assignment (Mercator4 v7, UniTato)

Identifier: 12.4.4.1.4
Parent bin: 12 > 4 > 4 > 1

Genes assigned to this bin (7):
Soltu.DM.01G034030 Soltu.DM.05G019600 Soltu.DM.06G005160 Soltu.DM.08G006040 Soltu.DM.08G028240 Soltu.DM.11G025980 Soltu.DM.12G019640
